Organism: Thioclava dalianensis. Proteins placed by automatic annotation (unreviewed entries).

Sub-pathway: sulfite from sulfate
Step 1 of 3: sulfate adenylyltransferase (EC 2.7.7.4); adenylyl-sulfate kinase (EC 2.7.1.25). Genes: cysC (DL1_10085, A0A074U8J2)
  sulfate + ATP + H(+) = adenosine 5'-phosphosulfate + diphosphate [RHEA:18133]
  adenosine 5'-phosphosulfate + ATP = 3'-phosphoadenylyl sulfate + ADP + H(+) [RHEA:24152]

Pathway: hydrogen sulfide biosynthesis (sulfur metabolism) in Thioclava dalianensis.
